Fatty acid biosynthesis in Tabanus bromius

Class: Lipid metabolism. Proteins placed by automatic annotation (unreviewed entries).

Member: very-long-chain (3R)-3-hydroxyacyl-CoA dehydratase (EC 4.2.1.134). Genes: A0A0K8TKL6, A0A0K8TQP1
  a very-long-chain (3R)-3-hydroxyacyl-CoA = a very-long-chain (2E)-enoyl-CoA + H2O [RHEA:45812]
